DNA replication in Aneurinibacillus danicus

Class: Genetic information processing. Proteins placed by automatic annotation (unreviewed entries).

Member: ribonucleoside-diphosphate reductase (EC 1.17.4.1). Genes: ADA01nite_04000 (A0A511V1Z9), ADA01nite_03990 (A0A511V243)
  a 2'-deoxyribonucleoside 5'-diphosphate + [thioredoxin]-disulfide + H2O = a ribonucleoside 5'-diphosphate + [thioredoxin]-dithiol [RHEA:23252]
